A KEGG organism pathway
Organism: Burkholderia stagnalis (Prokaryotes > Bacteria > Betaproteobacteria > Burkholderia)
Projected from a reference pathway through KEGG orthologs, so not all of it need apply to this organism.

[Reaction sequence 1]
(1) Acetyl-CoA + Oxaloacetate <=> Citrate. Citrate + CoA <=> Acetyl-CoA + H2O + Oxaloacetate (R00351, EC 2.3.3.1, 2.3.3.5). Catalysed by citrate synthase: WT74_13520, gltA (WT74_24025); 2-methylcitrate synthase: WT74_32250.
(2) Citrate <=> cis-Aconitate. Citrate <=> cis-Aconitate + H2O (R01325, EC 4.2.1.3). Catalysed by aconitate hydratase: acnA (WT74_23970), WT74_27475; aconitate hydratase 2 / 2-methylisocitrate dehydratase: WT74_30870.
(3) cis-Aconitate <=> Isocitrate. Isocitrate <=> cis-Aconitate + H2O (R01900, EC 4.2.1.3). Catalysed by aconitate hydratase: acnA, WT74_27475; aconitate hydratase 2 / 2-methylisocitrate dehydratase: WT74_30870.
(4) Isocitrate => Glyoxylate. Isocitrate <=> Succinate + Glyoxylate (R00479, EC 4.1.3.1). Catalysed by isocitrate/methylisocitrate lyase: WT74_08775, WT74_10665.
(5) Acetyl-CoA + Glyoxylate <=> (S)-Malate. (S)-Malate + CoA <=> Acetyl-CoA + H2O + Glyoxylate (R00472, EC 2.3.3.9). Catalysed by malate synthase: WT74_10685, WT74_32815.
(6) (S)-Malate <=> Oxaloacetate. (S)-Malate + NAD+ <=> Oxaloacetate + NADH + H+ (R00342, EC 1.1.1.37). Catalysed by malate dehydrogenase: WT74_23990.

[Further reactions]
Acetyl-CoA => Acetoacetyl-CoA. 2 Acetyl-CoA <=> CoA + Acetoacetyl-CoA (R00238, EC 2.3.1.9). Catalysed by acetyl-CoA C-acetyltransferase: WT74_09355, WT74_09390, WT74_14695, WT74_15490, WT74_16800, WT74_17025, WT74_27315.
Acetoacetyl-CoA => (R)-3-Hydroxybutanoyl-CoA. (R)-3-Hydroxybutanoyl-CoA + NADP+ <=> Acetoacetyl-CoA + NADPH + H+ (R01977, EC 1.1.1.36). Catalysed by acetoacetyl-CoA reductase: WT74_09385, WT74_14690.
2-Phosphoglycolate => Glycolate. 2-Phosphoglycolate + H2O <=> Glycolate + Orthophosphate (R01334, EC 3.1.3.18). Catalysed by phosphoglycolate phosphatase: WT74_02600, WT74_05595, WT74_17100, WT74_29465.
Glycolate + Oxygen <=> Glyoxylate + Hydrogen peroxide (R00475, EC 1.1.3.15). Catalysed by glycolate dehydrogenase FAD-linked subunit: WT74_03575, WT74_32795; glycolate dehydrogenase FAD-binding subunit: glcE (WT74_03570), glcE (WT74_32800); glycolate dehydrogenase iron-sulfur subunit: glcF (WT74_03565), glcF (WT74_32805).
Hydrogen peroxide => Oxygen. 2 Hydrogen peroxide <=> Oxygen + 2 H2O (R00009, EC 1.11.1.6). Catalysed by catalase: WT74_00155, WT74_06400, WT74_24395, WT74_28075.
Glyoxylate + L-Glutamate => 2-Oxoglutarate + Glycine. Glycine + 2-Oxoglutarate <=> Glyoxylate + L-Glutamate (R00372, EC 2.6.1.-). Catalysed by 2-aminoadipate transaminase: WT74_03860, WT74_12405, WT74_21745.
Glyoxylate => Glycine. L-Alanine + Glyoxylate <=> Pyruvate + Glycine (R00369, EC 2.6.1.-). Catalysed by 2-aminoadipate transaminase: WT74_03860, WT74_12405, WT74_21745.
Glycine => L-Serine. 5,10-Methylenetetrahydrofolate + Glycine + H2O <=> Tetrahydrofolate + L-Serine (R00945, EC 2.1.2.1). Catalysed by glycine hydroxymethyltransferase: glyA (WT74_03920), glyA (WT74_30455).
Hydroxypyruvate => D-Glycerate. D-Glycerate + NAD+ <=> Hydroxypyruvate + NADH + H+ (R01388, EC 1.1.1.29, 1.1.1.81). Catalysed by glycerate dehydrogenase: WT74_08750; glyoxylate/hydroxypyruvate/2-ketogluconate reductase: WT74_05550, WT74_09090; glyoxylate/hydroxypyruvate reductase: WT74_15620, WT74_19125.
Hydroxypyruvate => D-Glycerate. D-Glycerate + NADP+ <=> Hydroxypyruvate + NADPH + H+ (R01392, EC 1.1.1.79, 1.1.1.81). Catalysed by glyoxylate/hydroxypyruvate/2-ketogluconate reductase: WT74_05550, WT74_09090; glyoxylate/hydroxypyruvate reductase: WT74_15620, WT74_19125.
Glycine => Ammonia. Glycine + Tetrahydrofolate + NAD+ <=> 5,10-Methylenetetrahydrofolate + Ammonia + CO2 + NADH + H+ (R01221, EC 1.4.1.27). Catalysed by glycine cleavage system P protein (glycine dehydrogenase): WT74_00850; dihydrolipoyl dehydrogenase: WT74_07630, WT74_11155, WT74_18540; glycine cleavage system T protein (aminomethyltransferase): WT74_00860; glycine cleavage system H protein: WT74_00855.
Glyoxylate => 2-Hydroxy-3-oxopropanoate. 2 Glyoxylate <=> 2-Hydroxy-3-oxopropanoate + CO2 (R00013, EC 4.1.1.47). Catalysed by tartronate-semialdehyde synthase: WT74_09820.
Oxalate => Formate. Oxalate <=> Formate + CO2 (R00522, EC 4.1.1.2). Catalysed by oxalate decarboxylase: WT74_27905.
Formate <=> CO2. Formate + NAD+ <=> H+ + CO2 + NADH (R00519, EC 1.17.1.9). Catalysed by formate dehydrogenase major subunit: WT74_05065, WT74_24340, WT74_24345, WT74_27245; formate dehydrogenase iron-sulfur subunit: WT74_05070, WT74_24350, WT74_27250; formate dehydrogenase subunit delta: WT74_05060; formate dehydrogenase subunit gamma: WT74_05075, WT74_24355.
Glycolate <=> Glyoxylate. Glycolate + NADP+ <=> Glyoxylate + NADPH + H+ (R00465, EC 1.1.1.79). Catalysed by glyoxylate/hydroxypyruvate/2-ketogluconate reductase: WT74_05550, WT74_09090; glyoxylate/hydroxypyruvate reductase: WT74_15620, WT74_19125.
Glycolate => Glyoxylate. Glycolate + Acceptor <=> Glyoxylate + Reduced acceptor (R00476, EC 1.1.99.14). Catalysed by glycolate dehydrogenase FAD-linked subunit: WT74_03575, WT74_32795; glycolate dehydrogenase FAD-binding subunit: glcE; glycolate dehydrogenase iron-sulfur subunit: glcF.
Glycolate <=> Glyoxylate. Glycolate + NAD+ <=> Glyoxylate + NADH + H+ (R00717, EC 1.1.1.29). Catalysed by glycerate dehydrogenase: WT74_08750.
L-Glutamate => L-Glutamine. ATP + L-Glutamate + Ammonia <=> ADP + Orthophosphate + L-Glutamine (R00253, EC 6.3.1.2). Catalysed by glutamine synthetase: glnA (WT74_11225), WT74_11345, WT74_15780, WT74_29650, WT74_30690.
Hydroxypyruvate <=> 2-Hydroxy-3-oxopropanoate (R01394, EC 5.3.1.22). Catalysed by hydroxypyruvate isomerase: WT74_09825.
D-Glycerate <=> 2-Hydroxy-3-oxopropanoate. D-Glycerate + NAD+ <=> 2-Hydroxy-3-oxopropanoate + NADH + H+ (R01745, EC 1.1.1.60). Catalysed by 2-hydroxy-3-oxopropionate reductase: WT74_09830.
D-Glycerate <=> 2-Hydroxy-3-oxopropanoate. D-Glycerate + NADP+ <=> 2-Hydroxy-3-oxopropanoate + NADPH + H+ (R01747, EC 1.1.1.60). Catalysed by 2-hydroxy-3-oxopropionate reductase: WT74_09830.
D-Glycerate => 2-Phospho-D-glycerate. D-Glycerate + ATP <=> 2-Phospho-D-glycerate + ADP (R08572, EC 2.7.1.165). Catalysed by glycerate 2-kinase: WT74_10065.
Acetate => Acetyl-CoA. ATP + Acetate + CoA <=> AMP + Diphosphate + Acetyl-CoA (R00235, EC 6.2.1.1). Catalysed by acetyl-CoA synthetase: WT74_06860, WT74_11580, WT74_16810, WT74_29950.
4-Hydroxy-2-oxoglutarate <=> Pyruvate + Glyoxylate (R00470, EC 4.1.3.42). Catalysed by 2-dehydro-3-deoxyphosphogluconate aldolase / (4S)-4-hydroxy-2-oxoglutarate aldolase: WT74_03250.
N-Formylderivatives => Formate. N-Formyl-L-glutamate + H2O <=> Formate + L-Glutamate (R00525, EC 3.5.1.68). Catalysed by N-formylglutamate deformylase: WT74_11360.
N-Formylderivatives => Formate. 10-Formyltetrahydrofolate + H2O <=> Formate + Tetrahydrofolate (R00944, EC 3.5.1.10). Catalysed by formyltetrahydrofolate deformylase: purU (WT74_03865), purU (WT74_14745), purU (WT74_20220), WT74_30335.
N-Formylderivatives => Formate. L-Formylkynurenine + H2O <=> Formate + L-Kynurenine (R01959, EC 3.5.1.9). Catalysed by arylformamidase: WT74_13735.
meso-Tartaric acid <=> 2-Hydroxy-3-oxosuccinate. meso-Tartaric acid + NAD+ <=> 2-Hydroxy-3-oxosuccinate + NADH + H+ (R02545, EC 1.1.1.93). Catalysed by tartrate dehydrogenase/decarboxylase / D-malate dehydrogenase: WT74_20435, WT74_22510.
(R,R)-Tartaric acid <=> 2-Hydroxy-3-oxosuccinate. (R,R)-Tartaric acid + NAD+ <=> 2-Hydroxy-3-oxosuccinate + NADH + H+ (R06180, EC 1.1.1.93). Catalysed by tartrate dehydrogenase/decarboxylase / D-malate dehydrogenase: WT74_20435, WT74_22510.

[Compounds on the reference map, across all species]
Oxygen; CO2; Ammonia; Pyruvate; Acetyl-CoA; L-Glutamate; 2-Oxoglutarate; Hydrogen peroxide; Acetate; Oxaloacetate; Glycine; Succinate; Glyoxylate; Formate; L-Glutamine; L-Serine; Succinyl-CoA; Propanoyl-CoA; Glycerone phosphate; Butanoyl-CoA; (S)-Malate; Citrate; Glycolate; Hydroxypyruvate; 3-Phospho-D-glycerate; Oxalate; D-Glycerate; Glycolaldehyde; Isocitrate; Oxalyl-CoA; Acetoacetyl-CoA; cis-Aconitate; meso-Tartaric acid; 2-Phospho-D-glycerate; (S)-Methylmalonyl-CoA; Formyl-CoA; Crotonoyl-CoA; Pentanoyl-CoA; (R,R)-Tartaric acid; Dihydroxyfumarate; 2-Phosphoglycolate; 4-Hydroxy-2-oxoglutarate; 2-Hydroxy-3-oxopropanoate; D-Ribulose 1,5-bisphosphate; (R)-Methylmalonyl-CoA; Ethylene glycol; Mesaconate; 3-Ethylmalate; 3-Oxalomalate; 3-Propylmalate; Formyl phosphate; 2-Hydroxy-3-oxoadipate; 2-Hydroxy-3-oxosuccinate; trans-2,3-Epoxysuccinate; (R)-3-Hydroxybutanoyl-CoA; L-threo-3-Methylaspartate; L-Malyl-CoA; L-erythro-3-Methylmalyl-CoA; 2-Methylfumaryl-CoA; N-Formylderivatives; (2S)-Ethylmalonyl-CoA; (2S)-Methylsuccinyl-CoA; (2R)-Ethylmalonyl-CoA; D-Ribulose 1-phosphate

This pathway is Glyoxylate and dicarboxylate metabolism - Burkholderia stagnalis.
KEGG pathway bstg00630
Class: Metabolism > Carbohydrate metabolism

[Modules complete in this genome]
Glyoxylate cycle (M00012)
Glycine cleavage system (M00621)

[Related pathways]
Glycolysis / Gluconeogenesis; Citrate cycle (TCA cycle); Pentose phosphate pathway; Ascorbate and aldarate metabolism; Fatty acid degradation; Purine metabolism; Alanine, aspartate and glutamate metabolism; Glycine, serine and threonine metabolism; Pyruvate metabolism; Carbon fixation by Calvin cycle; Vitamin B6 metabolism; Nitrogen metabolism
